Organism: Zea mays
Source: MapMan bin assignment (MapMan store resource 537)

Genes assigned to this bin (3):
- LOC100279534 (uncharacterized LOC100279534)
- Zm00001d040449
- LOC100279808 (uncharacterized LOC100279808)

MapMan bin: Protein modification > glycosylation > N-linked glycosylation > complex N-glycan maturation > class-II glucosidase II heterodimer > subunit beta
Identifier: 18.1.1.6.2.2
Parent bin: Protein modification > glycosylation > N-linked glycosylation > complex N-glycan maturation > class-II glucosidase II heterodimer
